L-valine degradation in Varroa destructor

Class: Amino-acid degradation. Proteins placed by automatic annotation (unreviewed entries).

Member: 3-hydroxyisobutyrate dehydrogenase (EC 1.1.1.31). Genes: LOC111243333 (A0A7M7J873)
  3-hydroxy-2-methylpropanoate + NAD(+) = 2-methyl-3-oxopropanoate + NADH + H(+) [RHEA:17681]
Member: 3-hydroxyisobutyryl-CoA hydrolase (EC 3.1.2.4). Genes: LOC111245485 (A0A7M7JBL6)
  3-hydroxy-2-methylpropanoyl-CoA + H2O = 3-hydroxy-2-methylpropanoate + CoA + H(+) [RHEA:20888]
